A KEGG organism pathway
Organism: Lacticaseibacillus pabuli (Prokaryotes > Bacteria > Bacilli > Lacticaseibacillus)
Derived from the reference map by orthology, which does not show that the pathway is active here.
Only part of this genome's gene assignments is listed here.

Reactions:
sn-Glycerol 3-phosphate => CDP-glycerol. CTP + sn-Glycerol 3-phosphate <=> Diphosphate + CDP-glycerol (R00856, EC 2.7.7.39). Catalysed by glycerol-3-phosphate cytidylyltransferase: tagD (PQ472_04150).
sn-Glycerol 3-phosphate => 1-Acyl-sn-glycerol 3-phosphate. Acyl phosphate + sn-Glycerol 3-phosphate <=> 1-Acyl-sn-glycerol 3-phosphate + Orthophosphate (R12241, EC 2.3.1.275). Catalysed by acyl phosphate:glycerol-3-phosphate acyltransferase: plsY (PQ472_06295).
CDP-diacylglycerol => Phosphatidylglycerophosphate. CDP-diacylglycerol + sn-Glycerol 3-phosphate <=> CMP + Phosphatidylglycerophosphate (R01801, EC 2.7.8.5). Catalysed by CDP-diacylglycerol---glycerol-3-phosphate 3-phosphatidyltransferase: pgsA (PQ472_08720).
Phosphatidylglycerol => Cardiolipin. 2 Phosphatidylglycerol <=> Cardiolipin + Glycerol (R07390, EC 2.7.8.-). Catalysed by cardiolipin synthase A/B: cls (PQ472_01620), cls (PQ472_06185), cls (PQ472_07020).

This pathway is Glycerophospholipid metabolism - Lacticaseibacillus pabuli.
KEGG pathway lpab00564
Class: Metabolism > Lipid metabolism
